Pyrimidine catabolism in Sagittula stellata E 37
Subsystem of EMBL GEMs Sagittula stellata E 37, a genome-scale metabolic model of Sagittula stellata E 37. It holds 3 reactions and 2 genes.
The model file names no subsystems; reactions are grouped by the subsystem or pathway that their identifiers have in BiGG, VMH, KEGG or MetaCyc, so a group may be only a fragment of its pathway.

1. Dihydropyrimidinase (5,6-dihydrouracil), EC 3.5.2.2
   5,6-dihydrouracil + H2O => H+ + N-Carbamoyl-beta-alanine  (cytosol)

2. B-ureidopropionase, EC 3.5.1.6
   2 H+ + H2O + N-Carbamoyl-beta-alanine => Beta-Alanine + CO2 + Ammonium  (cytosol)
   Genes: WP_040604846.1

3. Dihydrouracil dehydrogenase (NADP), EC 1.3.1.2
   5,6-dihydrouracil + NADP+ <=> H+ + NADPH + Uracil  (cytosol)
   Genes: WP_005861387.1